Organism: Mus musculus. Proteins placed by automatic annotation (unreviewed entries).

Member: 24-hydroxycholesterol 7alpha-hydroxylase (EC 1.14.14.26); cholesterol 7alpha-monooxygenase (EC 1.14.14.23). Genes: Cyp7a1 (A1L3S6)
  (24S)-hydroxycholesterol + reduced [NADPH--hemoprotein reductase] + O2 = (24S)-7alpha-dihydroxycholesterol + oxidized [NADPH--hemoprotein reductase] + H2O + H(+) [RHEA:46124]
  cholesterol + reduced [NADPH--hemoprotein reductase] + O2 = 7alpha-hydroxycholesterol + oxidized [NADPH--hemoprotein reductase] + H2O + H(+) [RHEA:21812]
  7-dehydrocholesterol + reduced [NADPH--hemoprotein reductase] + O2 = 7-oxocholesterol + oxidized [NADPH--hemoprotein reductase] + H2O + H(+) [RHEA:53248]
  (24R)-hydroxycholesterol + reduced [NADPH--hemoprotein reductase] + O2 = (24R)-7alpha-dihydroxycholesterol + oxidized [NADPH--hemoprotein reductase] + H2O + H(+) [RHEA:16093]
  lathosterol + reduced [NADPH--hemoprotein reductase] + O2 = 5alpha-cholestan-7-oxo-3beta-ol + oxidized [NADPH--hemoprotein reductase] + H2O + H(+) [RHEA:53252]
  4beta-hydroxycholesterol + reduced [NADPH--hemoprotein reductase] + O2 = 4beta,7alpha-dihydroxycholesterol + oxidized [NADPH--hemoprotein reductase] + H2O + H(+) [RHEA:46120]
  lathosterol + reduced [NADPH--hemoprotein reductase] + O2 = 7alpha,8alpha-epoxy-5alpha-cholestan-3beta-ol + oxidized [NADPH--hemoprotein reductase] + H2O + H(+) [RHEA:53256]

Pathway: bile acid biosynthesis (lipid metabolism) in Mus musculus.
